MapMan bin: Protein biosynthesis > organelle machinery
Species: Trochodendron aralioides
Database: MapMan bin assignment (PLAZA 5.0)
Identifier: 17.7
Parent bin: Protein biosynthesis
Child terms with annotated genes: Protein biosynthesis > organelle machinery > mitochondrial ribosome (65); Protein biosynthesis > organelle machinery > plastidial ribosome (65); Protein biosynthesis > organelle machinery > translation initiation (7); Protein biosynthesis > organelle machinery > translation elongation (11); Protein biosynthesis > organelle machinery > translation termination (8); Protein biosynthesis > organelle machinery > peptide deformylation (3)

Protein biosynthesis > organelle machinery > mitochondrial ribosome (65):
TAR260G0003, TAR358G0001, TAR362G0310, TAR362G0336, TAR362G0615, TAR362G1012, TAR365G0404, TAR365G0762, TAR369G0609, TAR369G1054, TAR369G1084, TAR371G0150, TAR371G0939, TAR371G1139, TAR374G0177, TAR374G1096, TAR374G1207, TAR374G1406, TAR376G0604, TAR376G0630, TAR381G0280, TAR381G0496, TAR381G0864, TAR381G1435, TAR381G1658,
TAR381G1723, TAR383G0582, TAR383G0700, TAR383G0773, TAR383G0873, TAR460G0004, TAR622G0507, TAR622G0652, TAR622G1262, TAR623G1175, TAR625G0147, TAR625G0283, TAR625G0888, TAR625G0935, TAR626G0470, TAR626G0623, TAR626G0967, TAR626G1106, TAR626G1307, TAR626G1428, TAR627G0457, TAR627G0654, TAR627G1037, TAR628G0369, TAR628G0608,
TAR628G1064, TAR628G1127, TAR628G1149, TAR629G1061, TAR629G1518, TAR629G1624, TAR629G2491, TAR629G2636, TAR629G3359, TAR633G1775, TAR633G2523, TAR636G1281, TAR636G1706, TAR636G3155, TAR636G3390

Protein biosynthesis > organelle machinery > plastidial ribosome (65):
TAR362G1183 TAR362G1223 TAR365G0152 TAR369G0221 TAR369G0416 TAR369G0553 TAR369G1054 TAR371G0244 TAR371G1159 TAR374G0284 TAR374G1092 TAR374G1096 TAR374G1593 TAR374G1675 TAR375G0295 TAR375G0332 TAR375G0796 TAR375G1061 TAR375G1066 TAR381G0757 TAR381G1561 TAR381G1606 TAR383G0166 TAR383G1034 TAR425G0003
TAR580G0002 TAR622G0507 TAR622G1129 TAR622G1176 TAR623G1428 TAR623G1648 TAR624G0768 TAR624G0986 TAR624G1336 TAR624G1380 TAR624G1402 TAR625G0283 TAR626G0023 TAR626G0760 TAR626G0939 TAR626G1287 TAR626G1428 TAR626G1430 TAR626G1431 TAR627G0546 TAR627G0906 TAR628G0608 TAR628G1199 TAR628G1359 TAR628G1502
TAR629G0556 TAR629G0906 TAR629G0912 TAR629G1277 TAR629G2706 TAR629G3287 TAR633G0073 TAR633G0118 TAR633G0895 TAR633G0970 TAR633G1571 TAR633G2622 TAR636G0490 TAR636G2025 TAR636G3560

Protein biosynthesis > organelle machinery > translation initiation (7):
TAR624G1050, TAR374G0371, TAR376G0424, TAR636G1001, TAR383G0346, TAR629G1190, TAR369G0572

Protein biosynthesis > organelle machinery > translation elongation (11):
- TAR383G0462
- TAR369G1115
- TAR374G0319
- TAR375G0970
- TAR629G0946
- TAR622G0019
- TAR636G2522
- TAR636G3506
- TAR375G0518
- TAR267G0001
- TAR374G0115

Protein biosynthesis > organelle machinery > translation termination (8):
- TAR362G0798
- TAR362G1091
- TAR365G0121
- TAR365G0978
- TAR629G0668
- TAR633G0195
- TAR633G1335
- TAR636G0319

Protein biosynthesis > organelle machinery > peptide deformylation (3):
TAR636G0831, TAR622G0841, TAR629G1761
